Organism: Amborella trichopoda
Source: MapMan bin assignment (PLAZA 5.0)

Genes assigned to this bin (1):
- ATR1125G076

MapMan bin: Carbohydrate metabolism > mannose metabolism > phosphomannose isomerase (PMI)
Identifier: 3.6.1
Parent bin: Carbohydrate metabolism > mannose metabolism
